Organism: Chlamydomonas reinhardtii
Source: MapMan bin assignment (PLAZA 5.0)

Genes assigned to this bin (2):
- CHLRE_01g000950v5 (uncharacterized protein)
- CHLRE_06g301550v5 (uncharacterized protein)

MapMan bin: Solute transport > carrier-mediated transport > MFS superfamily > organic anion transporter (OATP)
Identifier: 24.2.2.12
Parent bin: Solute transport > carrier-mediated transport > MFS superfamily
